Biotin metabolism - Methylacidimicrobium sp. AP8
KEGG pathway meap00780
Organism: Methylacidimicrobium sp. AP8 (Prokaryotes > Bacteria > Verrucomicrobiota > Methylacidimicrobium)
The steps and any description are KEGG's general ones. This genome's genes are matched to them by orthology.
Class: Metabolism > Metabolism of cofactors and vitamins

[Biotin biosynthesis, pimeloyl-ACP/CoA => biotin (module M00123, complete in this genome)]
1. Pimeloyl-[acyl-carrier protein] => 8-Amino-7-oxononanoate. Pimeloyl-[acyl-carrier protein] + L-Alanine <=> 8-Amino-7-oxononanoate + Acyl-carrier protein + CO2 (R10124, EC 2.3.1.47). Catalysed by 8-amino-7-oxononanoate synthase: bioF (MTHMO_0957).
2. New starting compound: Pimeloyl-CoA => 8-Amino-7-oxononanoate. Pimeloyl-CoA + L-Alanine <=> 8-Amino-7-oxononanoate + CoA + CO2 (R03210, EC 2.3.1.47). Catalysed by 8-amino-7-oxononanoate synthase: bioF.
3. 8-Amino-7-oxononanoate => 7,8-Diaminononanoate. S-Adenosyl-L-methionine + 8-Amino-7-oxononanoate <=> S-Adenosyl-4-methylthio-2-oxobutanoate + 7,8-Diaminononanoate (R03231, EC 2.6.1.62). Catalysed by adenosylmethionine---8-amino-7-oxononanoate aminotransferase: bioA (MTHMO_0958).
4. 7,8-Diaminononanoate => Dethiobiotin. ATP + 7,8-Diaminononanoate + CO2 <=> ADP + Orthophosphate + Dethiobiotin (R03182, EC 6.3.3.3). Catalysed by dethiobiotin synthetase: bioD (MTHMO_1571).
5. Dethiobiotin => Biotin. Dethiobiotin + Sulfur donor + 2 S-Adenosyl-L-methionine + 2 e- + 2 H+ <=> Biotin + 2 L-Methionine + 2 5'-Deoxyadenosine (R01078, EC 2.8.1.6). Catalysed by biotin synthase: MTHMO_1126, bioB (MTHMO_1156).

[Pimeloyl-ACP biosynthesis, BioC-BioH pathway, malonyl-ACP => pimeloyl-ACP (module M00572, partly present)]
1. Malonyl-[acyl-carrier protein] => Malonyl-[acp] methyl ester. Reaction R09543. No gene is listed for this step.
2. Malonyl-[acp] methyl ester => 3-Ketoglutaryl-[acp] methyl ester. Malonyl-[acp] methyl ester + Malonyl-[acyl-carrier protein] <=> 3-Ketoglutaryl-[acp] methyl ester + CO2 + Acyl-carrier protein (R10115, EC 2.3.1.179). Catalysed by 3-oxoacyl-[acyl-carrier-protein] synthase II: MTHMO_1128, fabF (MTHMO_0654).
3. 3-Ketoglutaryl-[acp] methyl ester => 3-Hydroxyglutaryl-[acp] methyl ester. 3-Ketoglutaryl-[acp] methyl ester + NADPH + H+ <=> 3-Hydroxyglutaryl-[acp] methyl ester + NADP+ (R10116, EC 1.1.1.100). Catalysed by 3-oxoacyl-[acyl-carrier protein] reductase: MTHMO_1470, fabG (MTHMO_2344), fabG (MTHMO_0512), fabG (MTHMO_0656).
4. 3-Hydroxyglutaryl-[acp] methyl ester => Enoylglutaryl-[acp] methyl ester. 3-Hydroxyglutaryl-[acp] methyl ester <=> Enoylglutaryl-[acp] methyl ester + H2O (R10117, EC 4.2.1.59). Catalysed by 3-hydroxyacyl-[acyl-carrier-protein] dehydratase: MTHMO_1854.
5. Enoylglutaryl-[acp] methyl ester => Glutaryl-[acp] methyl ester. Enoylglutaryl-[acp] methyl ester + NADPH + H+ <=> Glutaryl-[acp] methyl ester + NADP+ (R10118, EC 1.3.1.10). Catalysed by enoyl-[acyl-carrier protein] reductase I: fabI (MTHMO_1079).
6. Glutaryl-[acp] methyl ester => 3-Ketopimeloyl-[acp] methyl ester. Glutaryl-[acp] methyl ester + Malonyl-[acyl-carrier protein] <=> 3-Ketopimeloyl-[acp] methyl ester + CO2 + Acyl-carrier protein (R10119, EC 2.3.1.179). Catalysed by 3-oxoacyl-[acyl-carrier-protein] synthase II: MTHMO_1128, fabF.
7. 3-Ketopimeloyl-[acp] methyl ester => 3-Hydroxypimeloyl-[acp] methyl ester. 3-Ketopimeloyl-[acp] methyl ester + NADPH + H+ <=> 3-Hydroxypimeloyl-[acp] methyl ester + NADP+ (R10120, EC 1.1.1.100). Catalysed by 3-oxoacyl-[acyl-carrier protein] reductase: MTHMO_1470, fabG.
8. 3-Hydroxypimeloyl-[acp] methyl ester => Enoylpimeloyl-[acp] methyl ester. 3-Hydroxypimeloyl-[acp] methyl ester <=> Enoylpimeloyl-[acp] methyl ester + H2O (R10121, EC 4.2.1.59). Catalysed by 3-hydroxyacyl-[acyl-carrier-protein] dehydratase: MTHMO_1854.
9. Enoylpimeloyl-[acp] methyl ester => Pimeloyl-[acyl-carrier protein] methyl ester. Enoylpimeloyl-[acp] methyl ester + NADPH + H+ <=> Pimeloyl-[acyl-carrier protein] methyl ester + NADP+ (R10122, EC 1.3.1.10). Catalysed by enoyl-[acyl-carrier protein] reductase I: fabI.
10. Pimeloyl-[acyl-carrier protein] methyl ester => Pimeloyl-[acyl-carrier protein]. Reaction R09725. No gene is listed for this step.

[Further reactions]
  8-Amino-7-(carboxyamino)nonanoate => Dethiobiotin. 8-Amino-7-(carboxyamino)nonanoate + ATP <=> Dethiobiotin + ADP + Orthophosphate (R12934, EC 6.3.3.3). Catalysed by dethiobiotin synthetase: bioD.
  Biotin => Biotinyl-5'-AMP. ATP + Biotin <=> Diphosphate + Biotinyl-5'-AMP (R01074, EC 6.3.4.15). Catalysed by BirA family transcriptional regulator, biotin operon repressor / biotin---[acetyl-CoA-carboxylase] ligase: birA (MTHMO_0784).
  Biotinyl-5'-AMP => Holo-[carboxylase]. Biotinyl-5'-AMP + Apo-[carboxylase] <=> AMP + Holo-[carboxylase] (R05145, EC 6.3.4.15). Catalysed by BirA family transcriptional regulator, biotin operon repressor / biotin---[acetyl-CoA-carboxylase] ligase: birA.

[Modules complete in this genome]
  Biotin biosynthesis, pimeloyl-ACP/CoA => biotin (M00123)
